Organism: Secale cereale
Source: MapMan bin assignment (PLAZA 5.0)

M3-class metalloprotease (5):
GWHGASIY012789, GWHGASIY017866, GWHGASIY041157, GWHGASIY016939, GWHGASIY017597

M8-class metalloprotease (1):
GWHGASIY018540

M10-class metalloprotease (9):
GWHGASIY040004, GWHGASIY033103, GWHGASIY002926, GWHGASIY035673, GWHGASIY030279, GWHGASIY020792, GWHGASIY002428, GWHGASIY002918, GWHGASIY030576

M16 families (5):
GWHGASIY007727, GWHGASIY014972, GWHGASIY016182, GWHGASIY019961, GWHGASIY043378

M48 families (14):
GWHGASIY013224, GWHGASIY022066, GWHGASIY022067, GWHGASIY023787, GWHGASIY023789, GWHGASIY023867, GWHGASIY032696, GWHGASIY032850, GWHGASIY033334, GWHGASIY034346, GWHGASIY035046, GWHGASIY037139, GWHGASIY037142, GWHGASIY037144

Aminopeptidase (43):
GWHGASIY001275, GWHGASIY002239, GWHGASIY002245, GWHGASIY003143, GWHGASIY005537, GWHGASIY005635, GWHGASIY005636, GWHGASIY005637, GWHGASIY006069, GWHGASIY006071, GWHGASIY006074, GWHGASIY006075, GWHGASIY008005, GWHGASIY009936, GWHGASIY009937, GWHGASIY010521, GWHGASIY015003, GWHGASIY017974, GWHGASIY018052, GWHGASIY019287, GWHGASIY019290, GWHGASIY025011, GWHGASIY025876, GWHGASIY026049, GWHGASIY026152,
GWHGASIY026324, GWHGASIY026325, GWHGASIY028616, GWHGASIY029645, GWHGASIY031768, GWHGASIY032065, GWHGASIY033360, GWHGASIY033801, GWHGASIY033805, GWHGASIY035271, GWHGASIY035296, GWHGASIY035297, GWHGASIY035299, GWHGASIY037216, GWHGASIY037468, GWHGASIY037470, GWHGASIY039055, GWHGASIY040692

Carboxypeptidase (14):
GWHGASIY015837, GWHGASIY008261, GWHGASIY015825, GWHGASIY023386, GWHGASIY010476, GWHGASIY000852, GWHGASIY023390, GWHGASIY009235, GWHGASIY015838, GWHGASIY009930, GWHGASIY009927, GWHGASIY009929, GWHGASIY021967, GWHGASIY028630

FtsH endopeptidase (30):
GWHGASIY037107, GWHGASIY037101, GWHGASIY037097, GWHGASIY037106, GWHGASIY037102, GWHGASIY037103, GWHGASIY037104, GWHGASIY020864, GWHGASIY005641, GWHGASIY003721, GWHGASIY031991, GWHGASIY037086, GWHGASIY042716, GWHGASIY032354, GWHGASIY037502, GWHGASIY015210, GWHGASIY016619, GWHGASIY038701, GWHGASIY005655, GWHGASIY042167, GWHGASIY041312, GWHGASIY037098, GWHGASIY037087, GWHGASIY037501, GWHGASIY029012,
GWHGASIY012306, GWHGASIY009192, GWHGASIY005652, GWHGASIY036300, GWHGASIY040386

MapMan bin: Protein homeostasis > proteolysis > metallopeptidase activities
Identifier: 19.4.5
Parent bin: Protein homeostasis > proteolysis
Child terms with annotated genes: Protein homeostasis > proteolysis > metallopeptidase activities > M3-class metalloprotease (5); Protein homeostasis > proteolysis > metallopeptidase activities > M8-class metalloprotease (Leishmanolysin) (1); Protein homeostasis > proteolysis > metallopeptidase activities > M10-class metalloprotease (Matrixin) (9); Protein homeostasis > proteolysis > metallopeptidase activities > M16 families (5); Protein homeostasis > proteolysis > metallopeptidase activities > M48 families (14); Protein homeostasis > proteolysis > metallopeptidase activities > aminopeptidase activities (43); Protein homeostasis > proteolysis > metallopeptidase activities > carboxypeptidase activities (14); Protein homeostasis > proteolysis > metallopeptidase activities > FtsH endopeptidase activities (30)
